16bestgem Pylaiella littoralis: ubiquinol-9 biosynthesis (prokaryotic)
Organism: Pylaiella littoralis
3 reactions and 17 genes.

1. 2-octaprenyl-3-methyl-5-hydroxy-6-methoxy-1,4-benzoquinone methyltransferase (2.1.1.64-RXN)
   S-adenosyl-L-methionine + 3-demethylubiquinol-9 => H+ + ubiquinol-9 + S-adenosyl-L-homocysteine  (cytosol)
   Genes: (P_littoralis_Contig539_38_1) or (P_littoralis_Contig538_17_1) or (P_littoralis_Contig204_20_7)

2. solanesyl-diphosphate:4-hydroxybenzoate nonaprenyltransferase (2.5.1.39-RXN)
   all-trans-nonaprenyl diphosphate + 4-Hydroxybenzoate => 4-hydroxy-3-nonaprenylbenzoate + diphosphate  (cytosol)
   Genes: (P_littoralis_Contig32_202_1) or (P_littoralis_Contig340_30_1) or (P_littoralis_Contig32_200_2)

3. RXN-9242
   S-adenosyl-L-methionine + 2-methoxy-6-all trans-nonaprenyl-1,4-benzoquinol => H+ + 6-methoxy-3-methyl-2-all-trans-nonaprenyl-1,4-benzoquinol + S-adenosyl-L-homocysteine  (cytosol)
   Genes: (P_littoralis_Contig411_61_1) or (P_littoralis_Contig320_10_3) or (P_littoralis_Contig13_24_2 and P_littoralis_Contig13_62_1 and P_littoralis_Contig13_87_1) or (P_littoralis_Contig235_9_1) or (P_littoralis_Contig211_75_1) or (P_littoralis_Contig1338_3_1) or (P_littoralis_Contig980_17_4) or (P_littoralis_Contig251_47_1) or (P_littoralis_Contig13_24_2 and P_littoralis_Contig145_106_2 and P_littoralis_Contig13_62_1 and P_littoralis_Contig13_87_1)

Genes: P_littoralis_Contig539_38_1, P_littoralis_Contig538_17_1, P_littoralis_Contig204_20_7, P_littoralis_Contig32_202_1, P_littoralis_Contig340_30_1, P_littoralis_Contig32_200_2, P_littoralis_Contig411_61_1, P_littoralis_Contig320_10_3, P_littoralis_Contig13_24_2, P_littoralis_Contig13_62_1, P_littoralis_Contig13_87_1, P_littoralis_Contig235_9_1, P_littoralis_Contig211_75_1, P_littoralis_Contig1338_3_1, P_littoralis_Contig980_17_4, P_littoralis_Contig251_47_1, P_littoralis_Contig145_106_2